Target: DONSON
Organism: Homo sapiens
Evidence: text mining, prediction, high-throughput screens or automatic expansion of pathway diagrams; not curated as such by hand
Identifier: Q9NYP3
Protein name: Protein downstream neighbor of Son

Text-mined or predicted regulation:
Transcription factors without a cited paper, each regulates transcription of DONSON: CEBPA [PAZAR, DoRothEA confidence D]; E2F1 [ENCODE-proximal]; ESR2 [ReMap, DoRothEA confidence D]; HNF4A [HOCOMOCO, PAZAR, DoRothEA confidence C]